Pathway: Protein export - Colletotrichum lupini
KEGG pathway clup03060
Organism: Colletotrichum lupini (Eukaryotes > Fungi > Ascomycetes > Sordariomycetes)
Derived from the reference map by orthology, which does not show that the pathway is active here.
Only part of this genome's gene assignments is listed here.
Class: Genetic Information Processing > Folding, sorting and degradation

The protein export is the active transport of proteins from the cytoplasm to the exterior of the cell, or to the periplasmic compartment in Gram-negative bacteria. The sec dependent pathway is the general protein export system that transports newly synthesized proteins into or across the cell membrane. The translocation channel is formed from a conserved trimeric membrane protein complex, called the Sec61/SecY complex. The twin-arginine translocation (Tat) pathway is another protein transport system that transports folded proteins in bacteria, archaea, and chloroplasts. Many Tat systems comprise three functionally different membrane proteins, TatA, TatB, and TatC, but TatA and TatE seem to have overlapping functions, with TatA having by far the more important role.

Genes
  CLUP02_10432: anion-transporting ATPase [K01551; EC 7.3.2.7, 7.3.-.-]
  CLUP02_07246: signal recognition particle protein SRP54 [K03106; EC 3.6.5.4]
  CLUP02_14690: translocase SEC61 complex gamma subunit [K07342]
  CLUP02_13798: protein transporter SEC61 subunit beta [K09481]
  CLUP02_00411: glucose-regulated protein [K09490; EC 5.6.1.10]
  CLUP02_09159: PrBiP [K09490; EC 5.6.1.10]
  CLUP02_17558: Sec62 family protein translocation protein [K12275]
  CLUP02_05197: signal peptidase I [K13280; EC 3.4.21.89]
  CLUP02_12071: tetratricopeptide [K16365]
  CLUP02_03043: uncharacterized protein [K27164]
